Lipopolysaccharide Biosynthesis / Recycling in Pelobacter carbinolicus DSM 2380
Subsystem of EMBL GEMs Pelobacter carbinolicus DSM 2380, a genome-scale metabolic model of Pelobacter carbinolicus DSM 2380. It holds 61 reactions and 37 genes.
The model file names no subsystems; reactions are grouped by the subsystem or pathway that their identifiers have in BiGG, VMH, KEGG or MetaCyc, so a group may be only a fragment of its pathway.

1. KDO(2)-lipid IV A transport via ABC system (periplasm to extracellular) (K2L4Aabctex)
   ATP [cytosol] + H2O [cytosol] + KDO(2)-lipid IV(A) [periplasm] => ADP [cytosol] + H+ [cytosol] + Phosphate [cytosol] + KDO(2)-lipid IV(A) [extracellular space]
   Genes: WP_011340441.1 and WP_011341143.1 and WP_011341669.1 and WP_011341685.1 and WP_011341686.1 and WP_081425055.1 and WP_081425056.1

2. 3-deoxy -D-manno-octulosonic -acid 8-phosphate synthase (KDOPS), EC 2.5.1.55
   D-Arabinose 5-phosphate + H2O + Phosphoenolpyruvate => 3-Deoxy-D-manno-octulosonate 8-phosphate + Phosphate  (cytosol)
   Genes: WP_011341690.1

3. 3-deoxy-manno-octulosonate-8-phosphatase (KDOPP), EC 3.1.3.45
   H2O + 3-Deoxy-D-manno-octulosonate 8-phosphate => 3-Deoxy-D-manno-2-octulosonate + Phosphate  (cytosol)
   Genes: WP_011341002.1 or WP_011341688.1

4. 3-deoxy-manno-octulosonate cytidylyltransferase (KDOCT2), EC 2.7.7.38
   CTP + 3-Deoxy-D-manno-2-octulosonate => CMP-3-deoxy-D-manno-octulosonate + Diphosphate  (cytosol)
   Genes: WP_011340855.1 or WP_011341692.1

5. 3-deoxy-D-manno-octulosonic acid transferase (MOAT), EC 2.4.99.12
   CMP-3-deoxy-D-manno-octulosonate + 2,3,2'3'-Tetrakis(beta-hydroxymyristoyl)-D-glucosaminyl-1,6-beta-D-glucosamine 1,4'-bisphosphate => CMP + H+ + KDO-lipid IV(A)  (cytosol)
   Genes: WP_011340984.1

6. 3-deoxy-D-manno-octulosonic acid transferase (MOAT2), EC 2.4.99.13
   CMP-3-deoxy-D-manno-octulosonate + KDO-lipid IV(A) => CMP + H+ + KDO(2)-lipid IV(A)  (cytosol)
   Genes: WP_011340984.1

7. Endotoxin Synthesis (lauroyl transferase) (EDTXS1), EC 2.3.1.241
   Dodecanoyl-ACP (n-C12:0ACP) + KDO(2)-lipid IV(A) => Acyl carrier protein + KDO(2)-lipid IV(A) with laurate  (cytosol)

8. UDP-N-acetylglucosamine acyltransferase (UAGAAT), EC 2.3.1.129
   (R)-3-Hydroxytetradecanoyl-[acyl-carrier protein] + UDP-N-acetyl-D-glucosamine <=> Acyl carrier protein + UDP-3-O-(3-hydroxytetradecanoyl)-N-acetylglucosamine  (cytosol)
   Genes: WP_011340979.1 or WP_011341224.1

9. UDP-2-N-acetylglucose-2,3-diamine acyltransferase (UAGAATN)
   (R)-3-Hydroxytetradecanoyl-[acyl-carrier protein] + UDP-2-N-acetylglucose-2,3-diamine <=> Acyl carrier protein + H+ + UDP-3-N-(3-hydroxytetradecanoyl)-2-N-acetylglucosediamine  (cytosol)
   Genes: WP_011340979.1 or WP_011341224.1

10. UDP-3-N-2-N-acetylglucosediamine deacetylase (UHGADAN)
   H2O + UDP-3-N-(3-hydroxytetradecanoyl)-2-N-acetylglucosediamine => Acetate + UDP-3-N-(3-hydroxytetradecanoyl)-glucose-2,3-diamine  (cytosol)

11. UDP-3-N-(3-hydroxymyristoyl)glucosediamine 2-N-acyltransferase (U23GAATN)
   (R)-3-Hydroxytetradecanoyl-[acyl-carrier protein] + UDP-3-N-(3-hydroxytetradecanoyl)-glucose-2,3-diamine => Acyl carrier protein + H+ + UDP-2,3-bis(3-hydroxytetradecanoyl)glucosediamine  (cytosol)
   Genes: WP_011340977.1

12. Lipid A disaccaride synthase (glucosediaminyl) (LPADSSN)
   2,3-Bis(3-hydroxytetradecanoyl)-beta-D-glucosediamine 1-phosphate + UDP-2,3-bis(3-hydroxytetradecanoyl)glucosediamine => H+ + UDP + Lipid A Disaccharide (glucosediaminyl)  (cytosol)
   Genes: WP_011340982.1

13. Tetraacyldisaccharide 4'kinase (glucosediaminyl) (TDSKN)
   ATP + Lipid A Disaccharide (glucosediaminyl) => ADP + H+ + 2,3,2'3'-Tetrakis(beta-hydroxymyristoyl)-D-glucosaminyl-1,6-beta-D-glucosediaminyl 1,4'-bisphosphate  (cytosol)
   Genes: WP_011340985.1

14. 3-deoxy-D-manno-octulosonic acid transferase (glucosediaminyl) (MOATN)
   CMP-3-deoxy-D-manno-octulosonate + 2,3,2'3'-Tetrakis(beta-hydroxymyristoyl)-D-glucosaminyl-1,6-beta-D-glucosediaminyl 1,4'-bisphosphate => CMP + H+ + KDO-lipid IV(A) (glucosediaminyl)  (cytosol)
   Genes: WP_011340984.1

15. 3-deoxy-D-manno-octulosonic acid transferase (glucosediaminyl) (MOAT2N)
   CMP-3-deoxy-D-manno-octulosonate + KDO-lipid IV(A) (glucosediaminyl) => CMP + H+ + KDO(2)-lipid IV(A) (glucosediaminyl)  (cytosol)
   Genes: WP_011340984.1

16. Endotoxin Synthesis (lauroyl transferase) (glucosediaminyl) (EDTXS1N)
   Dodecanoyl-ACP (n-C12:0ACP) + KDO(2)-lipid IV(A) (glucosediaminyl) => Acyl carrier protein + KDO(2)-lipid IV(A) with laurate (glucosediaminyl)  (cytosol)

17. Endotoxin Synthesis (myristoyl transferase) (glucosediaminyl) (EDTXS2N)
   Myristoyl-ACP (n-C14:0ACP) + KDO(2)-lipid IV(A) with laurate (glucosediaminyl) => Acyl carrier protein + KDO(2)-lipid (A) (glucosediaminyl)  (cytosol)

18. Heptosyltransferase I (LPS core synthesis) (glucosediaminyl) (HEPT1N)
   ADP-L-glycero-D-manno-heptose + KDO(2)-lipid (A) (glucosediaminyl) => ADP + H+ + Heptosyl-kdo2-lipidA (glucosediaminyl)  (cytosol)
   Genes: WP_011340988.1

19. Heptosyltransferase II (LPS core synthesis) (glucosediaminyl) (HEPT2N)
   ADP-L-glycero-D-manno-heptose + Heptosyl-kdo2-lipidA (glucosediaminyl) => ADP + H+ + Heptosyl-heptosyl-kdo2-lipidA (glucosediaminyl)  (cytosol)
   Genes: WP_052643496.1

20. Glucosyltransferase (LPS core synthesis) (glucosediamine) (glucosyl-(1->4Hep1)-heptosyl-(1->3)-heptosyl-(1->5)-kdo2-lipidA) (GLCTR4N)
   UDPglucose + Heptosyl-heptosyl-kdo2-lipidA (glucosediaminyl) => H+ + UDP + Glucosyl-heptosyl-heptosyl-kdo2-lipidA (glucosediamine)  (cytosol)

21. Heptosyltransferase (LPS core synthesis) (glucosediamine) (heptosyl-(1->3Hep2)-glucosyl-(1->4Hep1)-heptosyl-(1->3)-heptosyl-(1->5)-kdo2-lipidA) (HEPT5N)
   ADP-L-glycero-D-manno-heptose + Glucosyl-heptosyl-heptosyl-kdo2-lipidA (glucosediamine) => ADP + H+ + Heptosyl-glucosyl-heptosyl-heptosyl-kdo2-lipidA (glucosediamine)  (cytosol)

22. Geobacter metallireucens modelified lipid A transport via ABC system (periplasm) (GM2LIPAabcpp)
   ATP [cytosol] + H2O [cytosol] + Heptosyl-glucosyl-heptosyl-heptosyl-kdo2-lipidA (glucosediamine) [cytosol] => ADP [cytosol] + H+ [cytosol] + Phosphate [cytosol] + Heptosyl-glucosyl-heptosyl-heptosyl-kdo2-lipidA (glucosediamine) [periplasm]
   Genes: WP_011340983.1

23. 4-amino-4-deoxy-L-arabinotransferase (LPS lipid A modification, periplasmic face of membrane)) (LA4NTGM2pp)
   Undecaprenyl phosphate-4-amino-4-deoxy-L-arabinose + Heptosyl-glucosyl-heptosyl-heptosyl-kdo2-lipidA (glucosediamine) => Undecaprenyl phosphate + 4-Amino-4-deoxy-L-arabinose modified core oligosaccharide lipid A (G. metallireducens, variant 2)  (periplasm)
   Genes: WP_011340997.1

24. G. metallireducens core lipid A transport via ABC system (periplasm to extracellular) (GM2LIPAabctex)
   ATP [cytosol] + H2O [cytosol] + 4-Amino-4-deoxy-L-arabinose modified core oligosaccharide lipid A (G. metallireducens, variant 2) [periplasm] => ADP [cytosol] + H+ [cytosol] + Phosphate [cytosol] + 4-Amino-4-deoxy-L-arabinose modified core oligosaccharide lipid A (G. metallireducens, variant 2) [extracellular space]
   Genes: WP_011340441.1 and WP_011341143.1 and WP_011341669.1 and WP_011341685.1 and WP_011341686.1 and WP_081425055.1 and WP_081425056.1

25. Undecaprenyl phosphate transport (cytoplasm to periplasm) (UDCPPtppi)
   Undecaprenyl phosphate [periplasm] => Undecaprenyl phosphate [cytosol]

26. Galactosyltransferase LPS O antigen biosynthesis (OGLT)
   Undecaprenyl phosphate + UDPgalactose => UMP + Undecaprenyl-diphosphate-galactose  (cytosol)

27. Rhamnosyl transferase LPS O antigen biosynthesis (ORLT)
   DTDP-L-rhamnose + Undecaprenyl-diphosphate-galactose => DTDP + H+ + Undecaprenyl-diphosphate-galactose-rhamnose  (cytosol)

28. Mannosyl transferase LPS O antigen biosynthesis (OMLT)
   GDP-D-mannose + Undecaprenyl-diphosphate-galactose-rhamnose => GDP + H+ + Undecaprenyl-diphosphate-galactose-rhamnose-mannose  (cytosol)

29. Abequosyl transferase LPS O antigen biosynthesis (OALT)
   Undecaprenyl-diphosphate-galactose-rhamnose-mannose + CDP-abequose => CDP + H+ + Undecaprenyl diphosphate galactose-rhamnose-mannose-abequose  (cytosol)

30. Undecaprenyl phosphate-L-Ara4FN transferase (UPLA4FNT)
   Undecaprenyl phosphate + Uridine 5''-diphospho-{beta}-4-deoxy-4-formamido-L-arabinose => Undecaprenyl phosphate-4-amino-4-formyl-L-arabinose + UDP  (cytosol)
   Genes: WP_011340995.1

31. Undecaprenyl phosphate-L-Ara4FN formylase (UPLA4FNF)
   H2O + Undecaprenyl phosphate-4-amino-4-formyl-L-arabinose => Formate + Undecaprenyl phosphate-4-amino-4-deoxy-L-arabinose  (cytosol)

32. Transport (cytoplasm to periplasm) (ULA4Ntppi)
   Undecaprenyl phosphate-4-amino-4-deoxy-L-arabinose [cytosol] => Undecaprenyl phosphate-4-amino-4-deoxy-L-arabinose [periplasm]

33. 4-amino-4-deoxy-L-arabinotransferase (LPS lipid A modification, periplasmic face of membrane)) (LA4NTGM1pp)
   Undecaprenyl phosphate-4-amino-4-deoxy-L-arabinose + Heptosyl-glucosyl-heptosyl-heptosyl-kdo2-lipidA => Undecaprenyl phosphate + 4-Amino-4-deoxy-L-arabinose modified core oligosaccharide lipid A (G. metallireducens, variant 1)  (periplasm)
   Genes: WP_011340997.1

34. G. metallireducens core lipid A transport via ABC system (periplasm to extracellular) (GM1LIPAabctex)
   ATP [cytosol] + H2O [cytosol] + 4-Amino-4-deoxy-L-arabinose modified core oligosaccharide lipid A (G. metallireducens, variant 1) [periplasm] => ADP [cytosol] + H+ [cytosol] + Phosphate [cytosol] + 4-Amino-4-deoxy-L-arabinose modified core oligosaccharide lipid A (G. metallireducens, variant 1) [extracellular space]
   Genes: WP_011340441.1 and WP_011341143.1 and WP_011341669.1 and WP_011341685.1 and WP_011341686.1 and WP_081425055.1 and WP_081425056.1

35. UDP-N-2,N-3-di-(3-hydroxyacyl)glucosediamine pyrophosphatase (USHDN)
   H2O + UDP-2,3-bis(3-hydroxytetradecanoyl)glucosediamine => 2 H+ + UMP + 2,3-Bis(3-hydroxytetradecanoyl)-beta-D-glucosediamine 1-phosphate  (cytosol)
   Genes: WP_052643396.1

36. UDP-3-O-acetylglucosamine deacetylase (UHGADA), EC 3.5.1.108
   H2O + UDP-3-O-(3-hydroxytetradecanoyl)-N-acetylglucosamine => Acetate + UDP-3-O-(3-hydroxytetradecanoyl)-D-glucosamine  (cytosol)
   Genes: WP_011342104.1

37. UDP-3-O-(3-hydroxymyristoyl)glucosamine acyltransferase (U23GAAT), EC 2.3.1.191
   (R)-3-Hydroxytetradecanoyl-[acyl-carrier protein] + UDP-3-O-(3-hydroxytetradecanoyl)-D-glucosamine => Acyl carrier protein + H+ + UDP-2,3-bis(3-hydroxytetradecanoyl)glucosamine  (cytosol)
   Genes: WP_011340977.1

38. Lipid A disaccaride synthase (LPADSS), EC 2.4.1.182
   2,3-Bis(3-hydroxytetradecanoyl)-beta-D-glucosaminyl 1-phosphate + UDP-2,3-bis(3-hydroxytetradecanoyl)glucosamine => H+ + Lipid A Disaccharide + UDP  (cytosol)
   Genes: WP_011340982.1

39. Tetraacyldisaccharide 4'kinase (TDSK), EC 2.7.1.130
   ATP + Lipid A Disaccharide => ADP + H+ + 2,3,2'3'-Tetrakis(beta-hydroxymyristoyl)-D-glucosaminyl-1,6-beta-D-glucosamine 1,4'-bisphosphate  (cytosol)
   Genes: WP_011340985.1

40. UDP-sugar hydrolase (USHD), EC 3.6.1.54
   H2O + UDP-2,3-bis(3-hydroxytetradecanoyl)glucosamine => 2 H+ + 2,3-Bis(3-hydroxytetradecanoyl)-beta-D-glucosaminyl 1-phosphate + UMP  (cytosol)
   Genes: WP_052643396.1

41. Endotoxin Synthesis (myristoyl transferase) (EDTXS2), EC 2.3.1.243
   KDO(2)-lipid IV(A) with laurate + Myristoyl-ACP (n-C14:0ACP) => Acyl carrier protein + KDO(2)-lipid (A)  (cytosol)

42. Heptosyltransferase I (LPS core synthesis) (HEPT1), EC 2.4
   ADP-L-glycero-D-manno-heptose + KDO(2)-lipid (A) => ADP + H+ + Heptosyl-kdo2-lipidA  (cytosol)
   Genes: WP_011340988.1

43. Heptosyltransferase II (LPS core synthesis) (HEPT2), EC 2
   ADP-L-glycero-D-manno-heptose + Heptosyl-kdo2-lipidA => ADP + H+ + Heptosyl-heptosyl-kdo2-lipidA  (cytosol)
   Genes: WP_052643496.1

44. Glucosyltransferase (LPS core synthesis) (glucosyl-(1->4Hep1)-heptosyl-(1->3)-heptosyl-(1->5)-kdo2-lipidA) (GLCTR4)
   Heptosyl-heptosyl-kdo2-lipidA + UDPglucose => H+ + UDP + Glucosyl-heptosyl-heptosyl-kdo2-lipidA  (cytosol)

45. Heptosyltransferase (LPS core synthesis) (heptosyl-(1->3Hep2)-glucosyl-(1->4Hep1)-heptosyl-(1->3)-heptosyl-(1->5)-kdo2-lipidA) (HEPT5)
   ADP-L-glycero-D-manno-heptose + Glucosyl-heptosyl-heptosyl-kdo2-lipidA => ADP + H+ + Heptosyl-glucosyl-heptosyl-heptosyl-kdo2-lipidA  (cytosol)

46. Geobacter metallireucens modelified lipid A transport via ABC system (periplasm) (GM1LIPAabcpp)
   ATP [cytosol] + H2O [cytosol] + Heptosyl-glucosyl-heptosyl-heptosyl-kdo2-lipidA [cytosol] => ADP [cytosol] + H+ [cytosol] + Phosphate [cytosol] + Heptosyl-glucosyl-heptosyl-heptosyl-kdo2-lipidA [periplasm]
   Genes: WP_011340983.1

47. Lipid A transport via ABC system (periplasm) (LIPAabcpp)
   ATP [cytosol] + H2O [cytosol] + KDO(2)-lipid (A) [cytosol] => ADP [cytosol] + H+ [cytosol] + Phosphate [cytosol] + KDO(2)-lipid (A) [periplasm]
   Genes: WP_011339685.1 or WP_011339686.1 or WP_011340983.1

48. Lipid A transport via ABC system (periplasm to extracellular) (LIPAabctex)
   ATP [cytosol] + H2O [cytosol] + KDO(2)-lipid (A) [periplasm] => ADP [cytosol] + H+ [cytosol] + Phosphate [cytosol] + KDO(2)-lipid (A) [extracellular space]
   Genes: WP_011340441.1 and WP_011341143.1 and WP_011341669.1 and WP_011341685.1 and WP_011341686.1 and WP_081425055.1 and WP_081425056.1

49. Phosphoethanolamine transferase (c-C16:1) (PETNT161pp)
   KDO(2)-lipid (A) + Phosphatidylethanolamine (dihexadec-9enoyl, n-C16:1) => 1,2-Diacyl-sn-glycerol (dihexadec-9-enoyl, n-C16:1) + Phosphoethanolamine KDO(2)-lipid (A)  (periplasm)
   Genes: WP_011341458.1

50. Phosphoethanolamine lipid A transport via vector (periplasm to extracellular) (ENLIPAtex)
   Phosphoethanolamine KDO(2)-lipid (A) [periplasm] => Phosphoethanolamine KDO(2)-lipid (A) [extracellular space]

51. Phosphoethanolamine transferase (c-C16:1) (PETNT181pp)
   KDO(2)-lipid (A) + Phosphatidylethanolamine (dioctadec-11-enoyl, n-C18:1) => 1,2-Diacyl-sn-glycerol (dioctadec-11-enoyl, n-C18:1) + Phosphoethanolamine KDO(2)-lipid (A)  (periplasm)
   Genes: WP_011341458.1

52. Sedoheptulose 7-phosphate isomerase (S7PI), EC 5.3.1.28
   Sedoheptulose 7-phosphate => D-Glycero-D-manno-heptose 7-phosphate  (cytosol)
   Genes: WP_011340994.1

53. D-glycero-D-manno-heptose 7-phosphate kinase (GMHEPK)
   ATP + D-Glycero-D-manno-heptose 7-phosphate => ADP + D-Glycero-D-manno-heptose 1,7-bisphosphate + H+  (cytosol)
   Genes: WP_011341006.1

54. D-glycero-D-manno-heptose 1,7-bisphosphate phosphatase (GMHEPPA)
   D-Glycero-D-manno-heptose 1,7-bisphosphate + H2O => D-Glycero-D-manno-heptose 1-phosphate + Phosphate  (cytosol)
   Genes: WP_011341007.1

55. D-glycero-D-manno-hepose 1-phosphate adenyltransferase (GMHEPAT), EC 2.7.7.70
   ATP + D-Glycero-D-manno-heptose 1-phosphate + H+ => ADP-D-glycero-D-manno-heptose + Diphosphate  (cytosol)
   Genes: WP_011341006.1

56. ADP-D-glycero-D-manno-heptose epimerase (AGMHE), EC 5.1.3.20
   ADP-D-glycero-D-manno-heptose => ADP-L-glycero-D-manno-heptose  (cytosol)
   Genes: WP_011339671.1

57. UDP-N-acetylglucosamine 3-dehydrogenase, NAD-dependent (UACGAMDH)
   NAD+ + UDP-N-acetyl-D-glucosamine <=> H+ + NADH + UDP-2-acetamido-2-deoxy-alpha-D-ribo-hexopyranos-3-ulose  (cytosol)
   Genes: WP_011340980.1

58. UDP-2-acetamido-2-deoxy-alpha-D-ribo-hexopyranos-3-ulose 3-aminotransferase (UACGAMOAT)
   L-Glutamate + UDP-2-acetamido-2-deoxy-alpha-D-ribo-hexopyranos-3-ulose <=> 2-Oxoglutarate + UDP-2-N-acetylglucose-2,3-diamine  (cytosol)
   Genes: WP_011340981.1

59. UDP-4''-ketopentose:UDP-4-amino-4-deoxy-L-arabinose aminotransferase (UDPKAAT), EC 2.6.1.87
   L-Glutamate + UDP-4-keto-pyranose <=> 2-Oxoglutarate + Uridine 5''-diphospho-{beta}-4-deoxy-4-amino-L-arabinose  (cytosol)
   Genes: WP_011340859.1 or WP_011341253.1

60. UDP-L-Ara4N formyltransferase (ULA4NFT), EC 2.1.2.13
   10-Formyltetrahydrofolate + Uridine 5''-diphospho-{beta}-4-deoxy-4-amino-L-arabinose => H+ + 5,6,7,8-Tetrahydrofolate + Uridine 5''-diphospho-{beta}-4-deoxy-4-formamido-L-arabinose  (cytosol)
   Genes: WP_011340835.1

61. UDP-glucuronate C-4'' decarboxylase (UDPGDC), EC 1.1.1.305
   NAD+ + UDP-D-glucuronate => CO2 + NADH + UDP-4-keto-pyranose  (cytosol)
   Genes: WP_011340835.1